Organism: Mycoplasmopsis columbinasalis. Proteins placed by automatic annotation (unreviewed entries).

Sub-pathway: AMP from ADP
Step 1 of 1: adenylate kinase (EC 2.7.4.3). Genes: adk (NCTC10184_00535, A0A449BAS0)
  AMP + ATP = 2 ADP [RHEA:12973]

Sub-pathway: AMP from adenine
Step 1 of 1: adenine phosphoribosyltransferase (EC 2.4.2.7). Genes: apt (NCTC10184_00569, A0A449BAW0)
  AMP + diphosphate = 5-phospho-alpha-D-ribose 1-diphosphate + adenine [RHEA:16609]

Pathway: AMP biosynthesis via salvage pathway (purine metabolism) in Mycoplasmopsis columbinasalis.
